Organism: Apostasia shenzhenica. Proteins placed by automatic annotation (unreviewed entries).

Member: phosphoenolpyruvate carboxykinase (ATP) (EC 4.1.1.49). Genes: PCKA (AXF42_Ash012044, A0A2I0AJL1), PCKA (AXF42_Ash008488, A0A2I0AY17), AXF42_Ash006938 (A0A2I0BEL5)
  oxaloacetate + ATP = phosphoenolpyruvate + ADP + CO2 [RHEA:18617]

Pathway: gluconeogenesis (carbohydrate biosynthesis) in Apostasia shenzhenica.
